LPS lipid A biosynthesis in Veronia nyctiphanis

Class: Bacterial outer membrane biogenesis. Proteins placed by automatic annotation (unreviewed entries).

Member: UDP-3-O-(3-hydroxymyristoyl)glucosamine N-acyltransferase (EC 2.3.1.191). Genes: lpxD (CS022_15035, A0A4Q0YPP4)
  a UDP-3-O-[(3R)-3-hydroxyacyl]-alpha-D-glucosamine + a (3R)-hydroxyacyl-[ACP] = a UDP-2-N,3-O-bis[(3R)-3-hydroxyacyl]-alpha-D-glucosamine + holo-[ACP] + H(+) [RHEA:53836]
Member: lipid-A-disaccharide synthase (EC 2.4.1.182). Genes: lpxB (CS022_15020, A0A4Q0YPL4)
  a lipid X + a UDP-2-N,3-O-bis[(3R)-3-hydroxyacyl]-alpha-D-glucosamine = a lipid A disaccharide + UDP + H(+) [RHEA:67828]
